One subsystem of Gut microbiome atlas model msp_0253, a genome-scale metabolic model of unclassified Bilophila (metagenomic species pangenome msp_0253): 8 reactions.
The model file names no subsystems; reactions are grouped by the subsystem or pathway that their identifiers have in BiGG, VMH, KEGG or MetaCyc, so a group may be only a fragment of its pathway.

- NADP + 5-10-Methylenetetrahydrofolate <-> NADPH + 5-10-Methenyltetrahydrofolate in the cytosol. 5,10-methylenetetrahydrofolate:NADP+ oxidoreductase (EC 1.5.1.5), no gene assigned.
- H2O + 5-10-Methenyltetrahydrofolate <-> H+ + 10-Formyltetrahydrofolate in the cytosol. 5,10-Methenyltetrahydrofolate 5-hydrolase(decyclizing) (EC 3.5.4.9, 6.3.4.3), no gene assigned.
- H2O + 5-10-Methenyltetrahydrofolate <-> H+ + 5-Formyltetrahydrofolate in the cytosol. S-Aminomethyldihydrolipoylprotein:(6S)-tetrahydrofolate (EC 2.1.2.10), no gene assigned.
- H2O + 5-10-Methenyltetrahydrofolate + GAR -> 2 H+ + Tetrahydrofolate + N-Formyl-GAR in the cytosol. rxn03005 (EC 2.1.2.2), no gene assigned.
- ATP + Formate + Tetrahydrofolate -> ADP + Phosphate + 10-Formyltetrahydrofolate in the cytosol. Formate:tetrahydrofolate ligase (ADP-forming) (EC 3.5.4.9, 6.3.4.3), no gene assigned.
- 2 NAD + Tetrahydrofolate <-> 2 NADH + 2 H+ + Folate in the cytosol. 5,6,7,8-Tetrahydrofolate:NAD+ oxidoreductase (EC 1.5.1.3), no gene assigned.
- NADPH + H+ + 5-10-Methylenetetrahydrofolate -> NADP + 5-Methyltetrahydrofolate in the cytosol. 5-methyltetrahydrofolate:NADP+ oxidoreductase (EC 1.5.1.20, 1.7.99.5), no gene assigned.
- NADH + H+ + 5-10-Methylenetetrahydrofolate -> NAD + 5-Methyltetrahydrofolate in the cytosol. 5-methyltetrahydrofolate:NAD+ oxidoreductase (EC 1.5.1.20), no gene assigned.

Subsystem: One carbon pool by folate